Organism: Asparagus officinalis
Source: MapMan bin assignment (PLAZA 5.0)

Genes assigned to this bin (1):
- evm.TU.AsparagusV1_02.2266.V1.1

MapMan bin: Coenzyme metabolism > tetrapyrrol biosynthesis > protoporphyrin IX formation > protoporphyrinogen IX oxidase
Identifier: 7.12.4.3
Parent bin: Coenzyme metabolism > tetrapyrrol biosynthesis > protoporphyrin IX formation
